Starch and sucrose metabolism - Pandoraea vervacti
KEGG pathway pve00500
Organism: Pandoraea vervacti (Prokaryotes > Bacteria > Betaproteobacteria > Pandoraea)
Genes are placed on KEGG's reference pathway by orthology. The organism may not use every step.
Class: Metabolism > Carbohydrate metabolism

[Trehalose biosynthesis, D-glucose-1P => trehalose (module M00565, partly present)]
1. D-Glucose 1-phosphate => ADP-glucose. Reaction R00948. No gene is listed for this step.
2. ADP-glucose => Amylose. Reaction R02421. No gene is listed for this step.
3. Amylose <=> Starch (R02110, EC 2.4.1.18). Catalysed by 1,4-alpha-glucan branching enzyme: UC34_12420.
4. Starch => Maltodextrin. Reaction R11261. No gene is listed for this step.
5. Maltodextrin <=> 1-alpha-D-[(1->4)-alpha-D-Glucosyl](n-1)-alpha-D-glucopyranoside (R01824, EC 5.4.99.15). Catalysed by (1->4)-alpha-D-glucan 1-alpha-D-glucosylmutase: UC34_12440.
6. 1-alpha-D-[(1->4)-alpha-D-Glucosyl](n-1)-alpha-D-glucopyranoside => alpha,alpha-Trehalose. 1-alpha-D-[(1->4)-alpha-D-Glucosyl](n-1)-alpha-D-glucopyranoside + H2O <=> alpha,alpha-Trehalose + Maltodextrin (R11256, EC 3.2.1.141). Catalysed by maltooligosyltrehalose trehalohydrolase: UC34_12430.

[Further reactions]
- D-Glucose 1-phosphate => UDP-glucose. UTP + D-Glucose 1-phosphate <=> Diphosphate + UDP-glucose (R00289, EC 2.7.7.9). Catalysed by UTP--glucose-1-phosphate uridylyltransferase: UC34_16065.
- Starch => D-Glucose 1-phosphate. Starch + Orthophosphate <=> Amylose + D-Glucose 1-phosphate (R02111, EC 2.4.1.1). Catalysed by 4-alpha-glucanotransferase: UC34_12435.
- D-Glucose 1-phosphate <=> D-Glucose 6-phosphate (R08639, EC 5.4.2.2). Catalysed by phosphomannomutase / phosphoglucomutase: UC34_20870.
- D-Glucose => D-Glucose 6-phosphate. ATP + D-Glucose <=> ADP + D-Glucose 6-phosphate (R00299, EC 2.7.1.2). Catalysed by glucokinase: UC34_05890.
- alpha,alpha-Trehalose => D-Glucose. alpha,alpha-Trehalose + H2O <=> 2 D-Glucose (R00010, EC 3.2.1.28). Catalysed by alpha,alpha-trehalase: treF (UC34_16535).
- D-Glucose 6-phosphate <=> D-Fructose 6-phosphate (R00771, EC 5.3.1.9). Catalysed by glucose-6-phosphate isomerase: UC34_13840.
- UDP-glucose + D-Glucose 6-phosphate => alpha,alpha'-Trehalose 6-phosphate. UDP-glucose + alpha-D-Glucose 6-phosphate <=> UDP + alpha,alpha'-Trehalose 6-phosphate (R02737, EC 2.4.1.15). Catalysed by trehalose 6-phosphate synthase: UC34_13590.
- alpha,alpha'-Trehalose 6-phosphate => alpha,alpha-Trehalose. alpha,alpha'-Trehalose 6-phosphate + H2O <=> alpha,alpha-Trehalose + Orthophosphate (R02778, EC 3.1.3.12). Catalysed by trehalose 6-phosphate phosphatase: UC34_13585.
- alpha-Maltose 1-phosphate => Amylose. alpha-Maltose 1-phosphate + Amylose(n) <=> Orthophosphate + Amylose(n+2) (R09994, EC 2.4.99.16). Catalysed by starch synthase (maltosyl-transferring): UC34_12410.
- Cellobiose => D-Glucose. Cellobiose + H2O <=> 2 D-Glucose (R00306, EC 3.2.1.21). Catalysed by beta-glucosidase: UC34_03930.
- Cellodextrin => Cellobiose + D-Glucose. Cellodextrin + (n-2) H2O <=> (n-2) D-Glucose + Cellobiose (R02887, EC 3.2.1.21). Catalysed by beta-glucosidase: UC34_03930.
- Starch <=> Dextrin + Maltose (R02112, EC 3.2.1.1). Catalysed by maltose alpha-D-glucosyltransferase / alpha-amylase: UC34_12415.
- Maltose <=> alpha,alpha-Trehalose (R01557, EC 5.4.99.16). Catalysed by maltose alpha-D-glucosyltransferase / alpha-amylase: UC34_12415.
- Maltose => D-Glucose + Amylose. Amylose + n D-Glucose <=> n Maltose (R05196, EC 2.4.1.25). Catalysed by 4-alpha-glucanotransferase: UC34_12435.
- Maltodextrin => Maltose. Maltodextrin + H2O <=> Maltose (R11262, EC 3.2.1.1). Catalysed by maltose alpha-D-glucosyltransferase / alpha-amylase: UC34_12415.
- D-Fructose => D-Fructose 6-phosphate. ATP + D-Fructose <=> ADP + D-Fructose 6-phosphate (R00760, EC 2.7.1.4). Catalysed by fructokinase: UC34_05620.
- UDP-glucose => Cellulose. UDP-glucose + Cellulose <=> UDP + Cellulose (R02889, EC 2.4.1.12). Catalysed by cellulose synthase (UDP-forming): UC34_13340.
- beta-D-Glucoside => D-Glucose. beta-D-Glucoside + H2O <=> D-Glucose + ROH (R03527, EC 3.2.1.21). Catalysed by beta-glucosidase: UC34_03930.
